Organism: Conidiobolus coronatus NRRL 28638. Proteins placed by automatic annotation (unreviewed entries).

Sub-pathway: L-alanine and anthranilate from L-kynurenine
Step 1 of 1: kynureninase (EC 3.7.1.3). Genes: BNA5 (CONCODRAFT_85634, A0A137P4H2)
  L-kynurenine + H2O = anthranilate + L-alanine + H(+) [RHEA:16813]
  3-hydroxy-L-kynurenine + H2O = 3-hydroxyanthranilate + L-alanine + H(+) [RHEA:25143]

Pathway: L-kynurenine degradation (amino-acid degradation) in Conidiobolus coronatus NRRL 28638.
